Chlorella Ohadii GEM (fayazsoleymani/c_ohadii_GEM): mangrove triterpenoid biosynthesis
Organism: Chlorella ohadii
4 reactions and 1 gene.

- (3S)-2,3-epoxy-2,3-dihydrosqualene -> cycloartenol in the endoplasmicReticulum. cycloartenol synthase (EC 5.4.99.8), encoded by KAI7837939.1. KEGG R03200.
- (3S)-2,3-epoxy-2,3-dihydrosqualene -> lupeol in the endoplasmicReticulum. lupeol synthase (EC 5.4.99.41), encoded by KAI7837939.1. KEGG R06466.
- (3S)-2,3-epoxy-2,3-dihydrosqualene -> beta-amyrin in the endoplasmicReticulum. beta-amyrin synthase (EC 5.4.99.39), encoded by KAI7837939.1. KEGG R06469.
- (3S)-2,3-epoxy-2,3-dihydrosqualene -> alpha-amyrin in the endoplasmicReticulum. alpha-amyrin synthase (EC 5.4.99.40), encoded by KAI7837939.1. KEGG R06471.